Organism: Streptomyces alboflavus. Proteins placed by automatic annotation (unreviewed entries).

Sub-pathway: UDP from UMP (UMPK route)
Step 1 of 1: UMP kinase (EC 2.7.4.22). Genes: pyrH (SMD44_06257, A0A1Z1WK63)
  UMP + ATP = UDP + ADP [RHEA:24400]

Sub-pathway: CTP from UDP
Step 2 of 2: CTP synthase (glutamine hydrolyzing) (EC 6.3.4.2). Genes: SMD44_06686 (A0A1Z1WL76)
  UTP + L-glutamine + ATP + H2O = CTP + L-glutamate + ADP + phosphate + 2 H(+) [RHEA:26426]
Step 2 of 2: CTP synthase (glutamine hydrolyzing) (EC 6.3.4.2). Genes: pyrG (SMD44_01899, A0A1Z1W7X1)
  UTP + L-glutamine + ATP + H2O = CTP + L-glutamate + ADP + phosphate + 2 H(+) [RHEA:26426]
  L-glutamine + H2O = L-glutamate + NH4(+) [RHEA:15889]
  UTP + NH4(+) + ATP = CTP + ADP + phosphate + 2 H(+) [RHEA:16597]

Pathway: CTP biosynthesis via de novo pathway (pyrimidine metabolism) in Streptomyces alboflavus.
